Fatty acid biosynthesis - Lentisphaerae bacterium WC36
KEGG pathway lbac00061
Organism: Lentisphaerae bacterium WC36 (Prokaryotes > Bacteria > Lentisphaerota > unclassified Lentisphaerota)
Genes are placed on KEGG's reference pathway by orthology. The organism may not use every step.
Only part of this genome's gene assignments is listed here.
Class: Metabolism > Lipid metabolism

[Reactions]
- Acetyl-[acyl-carrier protein] + Malonyl-[acyl-carrier protein] => Acetoacetyl-[acp]. Acetyl-[acyl-carrier protein] + Malonyl-[acyl-carrier protein] <=> Acetoacetyl-[acp] + CO2 + Acyl-carrier protein (R04355, EC 2.3.1.179). Catalysed by 3-oxoacyl-[acyl-carrier-protein] synthase II: fabF (LJT99_03355).
- Butyryl-[acp] + Malonyl-[acyl-carrier protein] => 3-Oxohexanoyl-[acp]. Butyryl-[acp] + Malonyl-[acyl-carrier protein] <=> 3-Oxohexanoyl-[acp] + CO2 + Acyl-carrier protein (R04952, EC 2.3.1.179). Catalysed by 3-oxoacyl-[acyl-carrier-protein] synthase II: fabF.
- Hexanoyl-[acp] + Malonyl-[acyl-carrier protein] => 3-Oxooctanoyl-[acp]. Hexanoyl-[acp] + Malonyl-[acyl-carrier protein] <=> 3-Oxooctanoyl-[acp] + CO2 + Acyl-carrier protein (R04957, EC 2.3.1.179). Catalysed by 3-oxoacyl-[acyl-carrier-protein] synthase II: fabF.
- Octanoyl-[acp] + Malonyl-[acyl-carrier protein] => 3-Oxodecanoyl-[acp]. Octanoyl-[acp] + Malonyl-[acyl-carrier protein] <=> 3-Oxodecanoyl-[acp] + CO2 + Acyl-carrier protein (R04960, EC 2.3.1.179). Catalysed by 3-oxoacyl-[acyl-carrier-protein] synthase II: fabF.
- Decanoyl-[acp] + Malonyl-[acyl-carrier protein] => 3-Oxododecanoyl-[acp]. Decanoyl-[acp] + Malonyl-[acyl-carrier protein] <=> 3-Oxododecanoyl-[acp] + CO2 + Acyl-carrier protein (R04963, EC 2.3.1.179). Catalysed by 3-oxoacyl-[acyl-carrier-protein] synthase II: fabF.
- Dodecanoyl-[acyl-carrier protein] + Malonyl-[acyl-carrier protein] => 3-Oxotetradecanoyl-[acp]. Dodecanoyl-[acyl-carrier protein] + Malonyl-[acyl-carrier protein] <=> 3-Oxotetradecanoyl-[acp] + CO2 + Acyl-carrier protein (R04726, EC 2.3.1.179). Catalysed by 3-oxoacyl-[acyl-carrier-protein] synthase II: fabF.
- Tetradecanoyl-[acp] + Malonyl-[acyl-carrier protein] => 3-Oxohexadecanoyl-[acp]. Tetradecanoyl-[acp] + Malonyl-[acyl-carrier protein] <=> 3-Oxohexadecanoyl-[acp] + CO2 + Acyl-carrier protein (R04968, EC 2.3.1.179). Catalysed by 3-oxoacyl-[acyl-carrier-protein] synthase II: fabF.
- Acetyl-CoA <=> Malonyl-CoA. ATP + Acetyl-CoA + HCO3- <=> ADP + Orthophosphate + Malonyl-CoA (R00742, EC 6.4.1.2). Catalysed by acetyl-CoA carboxylase, biotin carboxylase subunit: accC (LJT99_12040); acetyl-CoA carboxylase carboxyl transferase subunit beta: accD (LJT99_13710); acetyl-CoA carboxylase biotin carboxyl carrier protein: accB (LJT99_12045).
- Malonyl-CoA => Malonyl-[acyl-carrier protein]. Malonyl-CoA + Acyl-carrier protein <=> CoA + Malonyl-[acyl-carrier protein] (R01626, EC 2.3.1.39). Catalysed by [acyl-carrier-protein] S-malonyltransferase: fabD (LJT99_03370).
- Acyl-[acyl-carrier protein] + Malonyl-[acyl-carrier protein] => 3-Oxoacyl-[acyl-carrier protein]. Acyl-[acyl-carrier protein] + Malonyl-[acyl-carrier protein] <=> 3-Oxoacyl-[acyl-carrier protein] + CO2 + Acyl-carrier protein (R02768, EC 2.3.1.179). Catalysed by 3-oxoacyl-[acyl-carrier-protein] synthase II: fabF.
- Hexadecanoyl-[acp] + Malonyl-[acyl-carrier protein] => 3-Oxostearoyl-[acp]. Hexadecanoyl-[acp] + Malonyl-[acyl-carrier protein] <=> 3-Oxostearoyl-[acp] + Acyl-carrier protein + CO2 (R07762, EC 2.3.1.179). Catalysed by 3-oxoacyl-[acyl-carrier-protein] synthase II: fabF.
